Protoporphyrin-IX biosynthesis in Microbacterium aurantiacum

Class: Porphyrin-containing compound metabolism. Proteins placed by automatic annotation (unreviewed entries).

Sub-pathway: 5-aminolevulinate from L-glutamyl-tRNA(Glu)
Step 2 of 2: glutamate-1-semialdehyde 2,1-aminomutase (EC 5.4.3.8). Genes: hemL (XI38_09075, A0A0M8MG01)
  (S)-4-amino-5-oxopentanoate = 5-aminolevulinate [RHEA:14265]

Sub-pathway: coproporphyrinogen-III from 5-aminolevulinate
Step 1 of 4: porphobilinogen synthase (EC 4.2.1.24). Genes: XI38_09080 (A0A0M8MMY0)
  2 5-aminolevulinate = porphobilinogen + 2 H2O + H(+) [RHEA:24064]
Step 3 of 4: uroporphyrinogen-III synthase (EC 4.2.1.75). Genes: XI38_03845 (A0A0M8MK14)
  hydroxymethylbilane = uroporphyrinogen III + H2O [RHEA:18965]
Step 4 of 4: uroporphyrinogen decarboxylase (EC 4.1.1.37). Genes: hemE (XI38_09100, A0A0M8MP17)
  uroporphyrinogen III + 4 H(+) = coproporphyrinogen III + 4 CO2 [RHEA:19865]
